A KEGG organism pathway
Organism: Pseudomonas germanica (Prokaryotes > Bacteria > other Gammaproteobacteria > Pseudomonas)
Derived from the reference map by orthology, which does not show that the pathway is active here.
Only part of this genome's gene assignments is listed here.

## Reactions
  gamma-L-Glutamyl-L-cysteine => Glutathione. ATP + gamma-L-Glutamyl-L-cysteine + Glycine <=> ADP + Orthophosphate + Glutathione (R00497, EC 6.3.2.3). Catalysed by glutathione synthase: gshB (J0G10_28915).
  5-Oxoproline => L-Glutamate. ATP + 5-Oxoproline + 2 H2O <=> ADP + Orthophosphate + L-Glutamate (R00251, EC 3.5.2.9). Catalysed by 5-oxoprolinase (ATP-hydrolysing) subunit B: J0G10_08315; 5-oxoprolinase (ATP-hydrolysing) subunit C: J0G10_08320.
  NADPH + Glutathione disulfide => NADP+ + Glutathione. 2 Glutathione + NADP+ <=> Glutathione disulfide + NADPH + H+ (R00115, EC 1.8.1.7). Catalysed by glutathione reductase (NADPH): gorA (J0G10_16995).
  Glutathione => Glutathione disulfide. Hydrogen peroxide + 2 Glutathione <=> Glutathione disulfide + 2 H2O (R00274, EC 1.11.1.9). Catalysed by glutathione peroxidase: J0G10_05660, J0G10_09610.
  Glutathione => Cys-Gly + L-Glutamate. Glutathione + H2O <=> Cys-Gly + L-Glutamate (R00494, EC 3.4.19.13). Catalysed by gamma-glutamyltranspeptidase / glutathione hydrolase: ggt (J0G10_19015), ggt (J0G10_26085).
  Cys-Gly => Glycine + L-Cysteine. Cys-Gly + H2O <=> L-Cysteine + Glycine (R00899, EC 3.4.11.2). Catalysed by aminopeptidase N: pepN (J0G10_18005).
  Glutathione + L-Amino acid => (5-L-Glutamyl)-L-amino acid + Cys-Gly. Glutathione + L-Amino acid <=> Cys-Gly + (5-L-Glutamyl)-L-amino acid (R01262, EC 2.3.2.2). Catalysed by gamma-glutamyltranspeptidase / glutathione hydrolase: ggt.
  R-S-Glutathione => R-S-Cysteinylglycine + L-Glutamate. R-S-Glutathione + H2O <=> R-S-Cysteinylglycine + L-Glutamate (R03916, EC 2.3.2.2). Catalysed by gamma-glutamyltranspeptidase / glutathione hydrolase: ggt.
  R-S-Cysteinylglycine => S-Substituted L-cysteine + Glycine. R-S-Cysteinylglycine + H2O <=> S-Substituted L-cysteine + Glycine (R04951, EC 3.4.11.2). Catalysed by aminopeptidase N: pepN.
  Glutathione <=> Cys-Gly + 5-Oxoproline (R11861, EC 4.3.2.7). Catalysed by glutathione-specific gamma-glutamylcyclotransferase: J0G10_29610.
  NADP+ => NADPH. Isocitrate + NADP+ <=> 2-Oxoglutarate + CO2 + NADPH + H+ (R00267, EC 1.1.1.42). Catalysed by isocitrate dehydrogenase: J0G10_19165.
  NADP+ => NADPH. 6-Phospho-D-gluconate + NADP+ <=> D-Ribulose 5-phosphate + CO2 + NADPH + H+ (R01528, EC 1.1.1.44). Catalysed by 6-phosphogluconate dehydrogenase: gnd (J0G10_15365).
  Putrescine => Spermidine. S-Adenosylmethioninamine + Putrescine <=> 5'-Methylthioadenosine + Spermidine (R01920, EC 2.5.1.16). Catalysed by spermidine synthase: speE (J0G10_10030).
  Cadaverine => Aminopropylcadaverine. S-Adenosylmethioninamine + Cadaverine <=> 5'-Methylthioadenosine + Aminopropylcadaverine (R08359, EC 2.5.1.16). Catalysed by spermidine synthase: speE.

The pathway described above: Glutathione metabolism - Pseudomonas germanica
KEGG pathway pgf00480
Class: Metabolism > Metabolism of other amino acids
